Bacterial chemotaxis - Azospirillum thermophilum
KEGG pathway azz02030
Organism: Azospirillum thermophilum (Prokaryotes > Bacteria > Alphaproteobacteria > Azospirillum)
Genes are placed on KEGG's reference pathway by orthology. The organism may not use every step.
Class: Cellular Processes > Cell motility

## Interactions and regulation (reference wiring, genes placed by orthology)
Key: -> activation, -| inhibition, => induced expression, =| repressed expression, --- binding, -+- dissociation, ..> indirect effect, -/- lost interaction, ... state change.
DEW08_02585 [cheA] group (DEW08_02585 [cheA], DEW08_15340 [cheA], DEW08_24925 [cheA], DEW08_24995 [cheA]) -> DEW08_07360 [cheY] group (DEW08_07360 [cheY], DEW08_09440 [cheY], DEW08_11155 [cheY], DEW08_14120 [cheY], DEW08_15335 [cheY], DEW08_15400 [cheY], DEW08_16055 [cheY], DEW08_20360 [cheY], DEW08_23010 [cheY], DEW08_24915 [cheY], DEW08_25000 [cheY]); DEW08_02590 [cheB] group (DEW08_02590 [cheB], DEW08_15365 [cheB], DEW08_24910 [cheB], DEW08_25015 [cheB], DEW08_05225 [cheBR]) (phosphorylation)
DEW08_02590 [cheB] group -> DEW08_01160 [mcp] group (DEW08_01160 [mcp], DEW08_02185 [mcp], DEW08_02555 [mcp], DEW08_03585 [mcp], DEW08_03720 [mcp], DEW08_04580 [mcp], DEW08_04825 [mcp], DEW08_04880 [mcp], DEW08_05165 [mcp], DEW08_05645 [mcp], DEW08_05800 [mcp], DEW08_06445 [mcp], DEW08_06485 [mcp], DEW08_06500 [mcp], DEW08_06655 [mcp], DEW08_07280 [mcp], DEW08_08130 [mcp], DEW08_08730 [mcp], DEW08_08985 [mcp], DEW08_11255 [mcp], DEW08_11420 [mcp], DEW08_11455 [mcp], DEW08_12405 [mcp], DEW08_12875 [mcp], DEW08_13415 [mcp], DEW08_14580 [mcp], DEW08_14785 [mcp], DEW08_15045 [mcp], DEW08_15350 [mcp], DEW08_15370 [mcp], DEW08_16325 [mcp], DEW08_16455 [mcp], DEW08_17035 [mcp], DEW08_18755 [mcp], DEW08_19825 [mcp], DEW08_20045 [mcp], DEW08_20085 [mcp], DEW08_21225 [mcp], DEW08_22380 [mcp], DEW08_22745 [mcp], DEW08_23140 [mcp], DEW08_23425 [mcp], DEW08_23790 [mcp], DEW08_24550 [mcp], DEW08_24805 [mcp], DEW08_25025 [mcp], DEW08_25165 [mcp], DEW08_25170 [mcp], DEW08_25465 [mcp], DEW08_25665 [mcp], DEW08_25860 [mcp], DEW08_26315 [mcp], DEW08_26460 [mcp], DEW08_26855 [mcp], DEW08_27815 [mcp], DEW08_28435 [mcp], DEW08_29050 [mcp], DEW08_29295 [mcp], DEW08_29495 [mcp]); DEW08_29220 [aer] (demethylation, inhibition)
DEW08_29220 [aer] -> the complex of DEW08_02560 [cheW] group (DEW08_02560 [cheW], DEW08_02570 [cheW], DEW08_15345 [cheW], DEW08_24920 [cheW], DEW08_25020 [cheW]) + DEW08_02585 [cheA] group
DEW08_01160 [mcp] group -> the complex of DEW08_02560 [cheW] group + DEW08_02585 [cheA] group
DEW08_07360 [cheY] group ..> the complex of fliN + DEW08_11675 [fliM]/DEW08_19380 [fliM] + DEW08_09235 [fliG]/DEW08_19415 [fliG]
DEW08_07360 [cheY] group -+- DEW08_15395 [cheC]/DEW08_24975 [cheC]
DEW08_15395 [cheC]/DEW08_24975 [cheC] --- DEW08_15360 [cheD]/DEW08_23185 [cheD]
DEW08_15360 [cheD]/DEW08_23185 [cheD] -> DEW08_01160 [mcp] group; DEW08_29220 [aer]
the complex of fliN + DEW08_11675 [fliM]/DEW08_19380 [fliM] + DEW08_09235 [fliG]/DEW08_19415 [fliG] ..> the complex of motA/DEW08_11175 [motA]/DEW08_22975 [motA] + DEW08_00140 [motB] group (DEW08_00140 [motB], DEW08_00270 [motB], DEW08_11180 [motB], DEW08_19310 [motB])
DEW08_15355 [cheR] group (DEW08_15355 [cheR], DEW08_24905 [cheR], DEW08_25005 [cheR], DEW08_05225 [cheBR]) -> DEW08_01160 [mcp] group; DEW08_29220 [aer] (methylation, inhibition)
DEW08_00280 [cheZ]/DEW08_16045 [cheZ] -| DEW08_07360 [cheY] group (dephosphorylation)
fliN -| DEW08_07360 [cheY] group (dephosphorylation)
D-Ribose -> DEW08_03010 [rbsB] group (DEW08_03010 [rbsB], DEW08_19130 [rbsB], DEW08_24405 [rbsB], DEW08_28355 [rbsB])
Dipeptide -> DEW08_04200 [dppA]

## Genes
DEW08_01160: hypothetical protein [K03406]
DEW08_02185: methyl-accepting chemotaxis protein [K03406]
DEW08_02555: hypothetical protein [K03406]
DEW08_03585: chemotaxis protein [K03406]
DEW08_03720: hypothetical protein [K03406]
DEW08_04580: chemotaxis protein [K03406]
DEW08_04825: methyl-accepting chemotaxis protein [K03406]
DEW08_04880: chemotaxis protein [K03406]
DEW08_05165: chemotaxis protein [K03406]
DEW08_05645: methyl-accepting chemotaxis protein [K03406]
DEW08_05800: methyl-accepting chemotaxis protein [K03406]
DEW08_06445: methyl-accepting chemotaxis protein [K03406]
DEW08_06485: methyl-accepting chemotaxis protein [K03406]
DEW08_06500: chemotaxis protein [K03406]
DEW08_06655: hypothetical protein [K03406]
DEW08_07280: methyl-accepting chemotaxis protein [K03406]
DEW08_08130: methyl-accepting chemotaxis protein [K03406]
DEW08_08730: chemotaxis protein [K03406]
DEW08_08985: chemotaxis protein [K03406]
DEW08_11255: methyl-accepting chemotaxis protein [K03406]
DEW08_11420: chemotaxis protein [K03406]
DEW08_11455: chemotaxis protein [K03406]
DEW08_12405: hypothetical protein [K03406]
DEW08_12875: hypothetical protein [K03406]
DEW08_13415: methyl-accepting chemotaxis protein [K03406]
DEW08_14580: methyl-accepting chemotaxis protein [K03406]
DEW08_14785: methyl-accepting chemotaxis protein [K03406]
DEW08_15045: methyl-accepting chemotaxis protein [K03406]
DEW08_15350: methyl-accepting chemotaxis protein [K03406]
DEW08_15370: methyl-accepting chemotaxis protein [K03406]
DEW08_16325: methyl-accepting chemotaxis protein [K03406]
DEW08_16455: methyl-accepting chemotaxis protein [K03406]
DEW08_17035: methyl-accepting chemotaxis protein [K03406]
DEW08_18755: chemotaxis protein [K03406]
DEW08_19825: chemotaxis protein [K03406]
DEW08_20045: methyl-accepting chemotaxis protein [K03406]
DEW08_20085: chemotaxis protein [K03406]
DEW08_21225: methyl-accepting chemotaxis protein [K03406]
DEW08_22380: methyl-accepting chemotaxis protein [K03406]
DEW08_22745: methyl-accepting chemotaxis protein [K03406]
DEW08_23140: methyl-accepting chemotaxis protein [K03406]
DEW08_23425: chemotaxis protein [K03406]
DEW08_23790: chemotaxis protein [K03406]
DEW08_24550: methyl-accepting chemotaxis protein [K03406]
DEW08_24805: methyl-accepting chemotaxis protein [K03406]
DEW08_25025: chemotaxis protein [K03406]
DEW08_25165: methyl-accepting chemotaxis protein [K03406]
DEW08_25170: chemotaxis protein [K03406]
DEW08_25465: methyl-accepting chemotaxis protein [K03406]
DEW08_25665: chemotaxis protein [K03406]
DEW08_25860: methyl-accepting chemotaxis protein [K03406]
DEW08_26315: methyl-accepting chemotaxis protein [K03406]
DEW08_26460: methyl-accepting chemotaxis protein [K03406]
DEW08_26855: hypothetical protein [K03406]
DEW08_27815: methyl-accepting chemotaxis protein [K03406]
DEW08_28435: methyl-accepting chemotaxis protein [K03406]
DEW08_29050: chemotaxis protein [K03406]
DEW08_29295: methyl-accepting chemotaxis protein [K03406]
DEW08_29495: hypothetical protein [K03406]
DEW08_29220: chemotaxis protein [K03776]
DEW08_03010: LacI family transcriptional regulator [K10439]
DEW08_19130: ABC transporter substrate-binding protein [K10439]
DEW08_24405: ribose ABC transporter substrate-binding protein [K10439]
DEW08_28355: ribose ABC transporter substrate-binding protein RbsB [K10439]
DEW08_04200: ABC transporter substrate-binding protein [K12368]
DEW08_02585: hypothetical protein [K03407; EC 2.7.13.3]
DEW08_15340: chemotaxis protein CheA [K03407; EC 2.7.13.3]
DEW08_24925: hybrid sensor histidine kinase/response regulator [K03407; EC 2.7.13.3]
DEW08_24995: chemotaxis protein CheA [K03407; EC 2.7.13.3]
DEW08_02560: chemotaxis protein [K03408]
DEW08_02570: chemotaxis protein [K03408]
DEW08_15345: chemotaxis protein CheW [K03408]
DEW08_24920: chemotaxis protein CheW [K03408]
DEW08_25020: chemotaxis protein CheW [K03408]
DEW08_07360: response regulator [K03413]
DEW08_09440: response regulator [K03413]
DEW08_11155: response regulator [K03413]
DEW08_14120: response regulator [K03413]
DEW08_15335: response regulator [K03413]
DEW08_15400: response regulator [K03413]
DEW08_16055: response regulator [K03413]
DEW08_20360: hypothetical protein [K03413]
DEW08_23010: response regulator [K03413]
DEW08_24915: two-component system response regulator [K03413]
DEW08_25000: response regulator [K03413]
DEW08_15395: chemotaxis protein [K03410]
DEW08_24975: chemotaxis protein CheX [K03410]
DEW08_00280: chemotaxis protein CheZ [K03414]
DEW08_16045: hypothetical protein [K03414]
DEW08_02590: chemotaxis response regulator protein-glutamate methylesterase [K03412; EC 3.1.1.61, 3.5.1.44]
DEW08_15365: chemotaxis response regulator protein-glutamate methylesterase [K03412; EC 3.1.1.61, 3.5.1.44]
DEW08_24910: chemotaxis response regulator protein-glutamate methylesterase [K03412; EC 3.1.1.61, 3.5.1.44]
DEW08_25015: chemotaxis response regulator protein-glutamate methylesterase [K03412; EC 3.1.1.61, 3.5.1.44]
DEW08_05225: chemotaxis protein [K13924; EC 2.1.1.80, 3.1.1.61]
DEW08_15360: chemotaxis protein [K03411; EC 3.5.1.44]
DEW08_23185: chemotaxis protein [K03411; EC 3.5.1.44]
DEW08_15355: chemotaxis protein [K00575; EC 2.1.1.80]
DEW08_24905: chemotaxis protein CheR [K00575; EC 2.1.1.80]
DEW08_25005: chemotaxis protein [K00575; EC 2.1.1.80]
DEW08_09235: flagellar motor switch protein FliG [K02410]
DEW08_19415: flagellar motor switch protein FliG [K02410]
DEW08_11675: flagellar motor switch protein FliM [K02416]
DEW08_19380: flagellar motor switch protein FliM [K02416]
fliN (DEW08_01970): flagellar motor switch protein FliN [K02417]
fliN (DEW08_19400): flagellar motor switch protein FliN [K02417]
fliN (DEW08_22980): flagellar motor switch protein FliN [K02417]
motA (DEW08_08250): flagellar motor stator protein MotA [K02556]
DEW08_11175: flagellar motor protein MotA [K02556]
DEW08_22975: flagellar motor protein MotA [K02556]
DEW08_00140: chemotaxis protein MotB [K02557]
DEW08_00270: flagellar motor protein MotB [K02557]
DEW08_11180: flagellar motor protein MotB-like protein [K02557]
DEW08_19310: chemotaxis protein [K02557]
